# Tryptophan metabolism - Desulfosudis oleivorans
KEGG pathway dol00380
Organism: Desulfosudis oleivorans (Prokaryotes > Bacteria > Thermodesulfobacteriota > Desulfosudis)
The steps and any description are KEGG's general ones. This genome's genes are matched to them by orthology.
Class: Metabolism > Amino acid metabolism

## Reactions
* 3-Hydroxyanthranilate => Cinnavalininate. 2 3-Hydroxyanthranilate + 4 Oxygen <=> Cinnavalininate + 2 Superoxide + 2 Hydrogen peroxide + 2 H+ (R02670, EC 1.11.1.21). Catalysed by catalase-peroxidase: Dole_1646.
* (Indol-3-yl)acetamide => Indole-3-acetate. (Indol-3-yl)acetamide + H2O <=> Indole-3-acetate + Ammonia (R03096, EC 3.5.1.4). Catalysed by amidase: Dole_0166, Dole_1076, Dole_2535.
* 3-Hydroxykynurenamine => 4,8-Dihydroxyquinoline. 3-Hydroxykynurenamine + Oxygen <=> 4,8-Dihydroxyquinoline + Ammonia + Hydrogen peroxide (R04907, EC 1.4.3.4). Catalysed by monoamine oxidase: Dole_0266.
* Acetoacetyl-CoA => Acetyl-CoA. 2 Acetyl-CoA <=> CoA + Acetoacetyl-CoA (R00238, EC 2.3.1.9). Catalysed by acetyl-CoA C-acetyltransferase: Dole_0671, Dole_1476, Dole_1551, Dole_1778, Dole_2160, Dole_2187.
* 5-Hydroxykynurenamine => 4,6-Dihydroxyquinoline. 5-Hydroxykynurenamine + H2O + Oxygen <=> 4,6-Dihydroxyquinoline + Ammonia + Hydrogen peroxide + H2O (R04908, EC 1.4.3.4). Catalysed by monoamine oxidase: Dole_0266.
* Serotonin => 5-Hydroxyindoleacetaldehyde. Serotonin + H2O + Oxygen <=> 5-Hydroxyindoleacetaldehyde + Ammonia + Hydrogen peroxide (R02908, EC 1.4.3.4). Catalysed by monoamine oxidase: Dole_0266.
* Tryptamine => Indole-3-acetaldehyde. Tryptamine + H2O + Oxygen <=> Indole-3-acetaldehyde + Ammonia + Hydrogen peroxide (R02173, EC 1.4.3.4). Catalysed by monoamine oxidase: Dole_0266.
